One subsystem of AGORA2 Brachyspira aalborgi PC390II, a genome-scale metabolic model of Brachyspira aalborgi PC390II, version 2.01: 4 reactions and 5 genes.

1. acyl-CoA dehydrogenase (butanoyl-CoA), EC 1.3.8.1
   crotonoyl-CoA(4-) + H+ + NADH ⇌ Butanoyl-CoA + NAD+  (cytosol)
   Genes: Brachyspira_aalborgi_PC390II__.RAST.CDS.2506
   MetaNetX MNXR410

2. butyrate---acetoacetate CoA-transferase, EC 2.8.3.9
   Acetoacetate + Butanoyl-CoA ⇌ Acetoacetyl-CoA + Butyrate  (cytosol)
   Genes: Brachyspira_aalborgi_PC390II__.RAST.CDS.2120 or Brachyspira_aalborgi_PC390II__.RAST.CDS.2119
   MetaNetX MNXR8348

3. acetoacetyl-CoA reductase reversible
   Acetoacetyl-CoA + H+ + NADPH → (S)-3-hydroxybutanoyl-CoA(4-) + NADP+  (cytosol)
   Genes: Brachyspira_aalborgi_PC390II__.RAST.CDS.1638

4. (R)-3-Hydroxybutanoate:NAD+ oxidoreductase, EC 1.1.1.30
   (R)-3-hydroxybutyrate + NAD+ ⇌ Acetoacetate + H+ + NADH  (cytosol)
   Genes: Brachyspira_aalborgi_PC390II__.RAST.CDS.1635
   MetaNetX MNXR943

Subsystem: Butanoate metabolism